MapMan bin: Chromatin organisation > nucleosome remodeling > ISWI chromatin remodeling complexes > ISWI-CRA complex
Species: Oryza brachyantha
Database: MapMan bin assignment (PLAZA 5.0)
Identifier: 12.4.2.3
Parent bin: Chromatin organisation > nucleosome remodeling > ISWI chromatin remodeling complexes
Child terms with annotated genes: Chromatin organisation > nucleosome remodeling > ISWI chromatin remodeling complexes > ISWI-CRA complex > component RINGLET/RLT (2); Chromatin organisation > nucleosome remodeling > ISWI chromatin remodeling complexes > ISWI-CRA complex > component ARID5 (2); Chromatin organisation > nucleosome remodeling > ISWI chromatin remodeling complexes > ISWI-CRA complex > component FHA (2)

Chromatin organisation > nucleosome remodeling > ISWI chromatin remodeling complexes > ISWI-CRA complex > component RINGLET/RLT (2):
- OB01G35240
- OB01G35260

Chromatin organisation > nucleosome remodeling > ISWI chromatin remodeling complexes > ISWI-CRA complex > component ARID5 (2):
- LOC102718389 (AT-rich interactive domain-containing protein 4)
- OB10G13450

Chromatin organisation > nucleosome remodeling > ISWI chromatin remodeling complexes > ISWI-CRA complex > component FHA (2):
LOC102704820, LOC102715135
